# SSC4D
Organism: Homo sapiens
Evidence: text mining, prediction, high-throughput screens or automatic expansion of pathway diagrams; not curated as such by hand
Identifier: Q8WTU2
Protein name: Scavenger receptor cysteine-rich domain-containing group B protein

Text-mined or predicted regulation:
1. Transcription factors without a cited paper, each regulates transcription of SSC4D: BACH1 [PAZAR, ReMap, DoRothEA confidence B]; BACH2, NFE2L1, NFE2L2, SRF [ReMap, DoRothEA confidence D]; CEBPA [ARACNe-GTEx, PAZAR, DoRothEA confidence D]; CTCF, EGR1, ETS1, FOS, GATA3, HNF4A, STAT1, TFAP2C, ZNF263 [PAZAR, DoRothEA confidence D]

Intercellular roles and location: ecm, extracellular, intracellular, ligand regulator, receptor, secreted, secreted receptor, transmembrane